Organism: Beta vulgaris
Source: MapMan bin assignment (PLAZA 5.0)

Genes assigned to this bin (1):
- EL10Ac6g14942

MapMan bin: Phytohormone action > brassinosteroid > biosynthesis > steroid 22-alpha-hydroxylase (DWF4)
Identifier: 11.3.1.1
Parent bin: Phytohormone action > brassinosteroid > biosynthesis
